Gut microbiome atlas model msp_1323: Transport
Organism: unclassified Flavonifractor (metagenomic species pangenome msp_1323)
128 reactions.
The model file names no subsystems; reactions are grouped by the subsystem or pathway that their identifiers have in BiGG, VMH, KEGG or MetaCyc, so a group may be only a fragment of its pathway.

reaction | equation | compartment | EC | gene rule | PMID
t_Cl | Cl- [boundary] <-> Cl- [cytosol] | several | - | - | -
t_Sulfate | Sulfate [boundary] <-> Sulfate [cytosol] | several | - | - | -
t_Cu2+ | Cu2+ [boundary] <-> Cu2+ [cytosol] | several | - | - | -
t_Mg | Mg [boundary] <-> Mg [cytosol] | several | - | - | -
t_Ca2+ | Ca2+ [boundary] <-> Ca2+ [cytosol] | several | - | - | -
t_NH3 | NH3 [boundary] <-> NH3 [cytosol] | several | - | - | -
t_H2O | H2O [boundary] <-> H2O [cytosol] | several | - | - | -
t_Biomass | Biomass [boundary] <-> Biomass [cytosol] | several | - | - | -
t_Butyrate | Butyrate [boundary] <-> Butyrate [cytosol] | several | - | - | -
t_Formate | Formate [boundary] <-> Formate [cytosol] | several | - | - | -
t_H2 | H2 [boundary] <-> H2 [cytosol] | several | - | - | -
t_Nitrite | Nitrite [boundary] <-> Nitrite [cytosol] | several | - | - | -
t_Phosphate | Phosphate [boundary] <-> Phosphate [cytosol] | several | - | - | -
t_O2 | O2 [boundary] <-> O2 [cytosol] | several | - | - | -
t_D-Glucose | D-Glucose [boundary] <-> D-Glucose [cytosol] | several | - | - | -
t_CO2 | CO2 [boundary] <-> CO2 [cytosol] | several | - | - | -
t_Acetate | Acetate [boundary] <-> Acetate [cytosol] | several | - | - | -
t_Succinate | Succinate [boundary] <-> Succinate [cytosol] | several | - | - | -
t_H2S | H2S [boundary] <-> H2S [cytosol] | several | - | - | -
t_Fe2 | Fe2+ [boundary] <-> Fe2+ [cytosol] | several | - | - | -
t_fe3 | fe3 [boundary] <-> fe3 [cytosol] | several | - | - | -
t_Adenosine | Adenosine [boundary] <-> Adenosine [cytosol] | several | - | - | -
t_AMP | AMP [boundary] <-> AMP [cytosol] | several | - | - | -
t_Amylotriose | Amylotriose [boundary] <-> Amylotriose [cytosol] | several | - | - | -
t_Cytidine | Cytidine [boundary] <-> Cytidine [cytosol] | several | - | - | -
t_Cytosine | Cytosine [boundary] <-> Cytosine [cytosol] | several | - | - | -
t_DAlanine | D-Alanine [boundary] <-> D-Alanine [cytosol] | several | - | - | -
t_Deoxyadenosine | Deoxyadenosine [boundary] <-> Deoxyadenosine [cytosol] | several | - | - | -
t_Deoxyguanosine | Deoxyguanosine [boundary] <-> Deoxyguanosine [cytosol] | several | - | - | -
t_Deoxyinosine | Deoxyinosine [boundary] <-> Deoxyinosine [cytosol] | several | - | - | -
t_Deoxyuridine | Deoxyuridine [boundary] <-> Deoxyuridine [cytosol] | several | - | - | -
t_DRibose | D-Ribose [boundary] <-> D-Ribose [cytosol] | several | - | - | -
t_Glycerol | Glycerol [boundary] <-> Glycerol [cytosol] | several | - | - | -
t_GSH | GSH [boundary] <-> GSH [cytosol] | several | - | - | -
t_Guanine | Guanine [boundary] <-> Guanine [cytosol] | several | - | - | -
t_H2S2O3 | H2S2O3 [boundary] <-> H2S2O3 [cytosol] | several | - | - | -
t_Heme | Heme [boundary] <-> Heme [cytosol] | several | - | - | -
t_Homocysteine | Homocysteine [boundary] <-> Homocysteine [cytosol] | several | - | - | -
t_HYXN | HYXN [boundary] <-> HYXN [cytosol] | several | - | - | -
t_Inosine | Inosine [boundary] <-> Inosine [cytosol] | several | - | - | -
t_LAlanine | L-Alanine [boundary] <-> L-Alanine [cytosol] | several | - | - | -
t_LArginine | L-Arginine [boundary] <-> L-Arginine [cytosol] | several | - | - | -
t_LAsparagine | L-Asparagine [boundary] <-> L-Asparagine [cytosol] | several | - | - | -
t_LAspartate | L-Aspartate [boundary] <-> L-Aspartate [cytosol] | several | - | - | -
t_LCysteine | L-Cysteine [boundary] <-> L-Cysteine [cytosol] | several | - | - | -
t_LGlutamate | L-Glutamate [boundary] <-> L-Glutamate [cytosol] | several | - | - | -
t_LGlutamine | L-Glutamine [boundary] <-> L-Glutamine [cytosol] | several | - | - | -
t_LHistidine | L-Histidine [boundary] <-> L-Histidine [cytosol] | several | - | - | -
t_LInositol | L-Inositol [boundary] <-> L-Inositol [cytosol] | several | - | - | -
t_LIsoleucine | L-Isoleucine [boundary] <-> L-Isoleucine [cytosol] | several | - | - | -
t_LLeucine | L-Leucine [boundary] <-> L-Leucine [cytosol] | several | - | - | -
t_LLysine | L-Lysine [boundary] <-> L-Lysine [cytosol] | several | - | - | -
t_LMethionine | L-Methionine [boundary] <-> L-Methionine [cytosol] | several | - | - | -
t_LPhenylalanine | L-Phenylalanine [boundary] <-> L-Phenylalanine [cytosol] | several | - | - | -
t_LThreonine | L-Threonine [boundary] <-> L-Threonine [cytosol] | several | - | - | -
t_LTryptophan | L-Tryptophan [boundary] <-> L-Tryptophan [cytosol] | several | - | - | -
t_LTyrosine | L-Tyrosine [boundary] <-> L-Tyrosine [cytosol] | several | - | - | -
t_LValine | L-Valine [boundary] <-> L-Valine [cytosol] | several | - | - | -
t_Maltose | Maltose [boundary] <-> Maltose [cytosol] | several | - | - | -
t_Niacin | Niacin [boundary] <-> Niacin [cytosol] | several | - | - | -
t_Ornithine | Ornithine [boundary] <-> Ornithine [cytosol] | several | - | - | -
t_PPi | PPi [boundary] <-> PPi [cytosol] | several | - | - | -
t_Pyridoxol | Pyridoxol [boundary] <-> Pyridoxol [cytosol] | several | - | - | -
t_XAN | XAN [boundary] <-> XAN [cytosol] | several | - | - | -
t_5Deoxyadenosine | 5'-Deoxyadenosine [boundary] <-> 5'-Deoxyadenosine [cytosol] | several | - | - | -
t_Acetoacetate | Acetoacetate [boundary] <-> Acetoacetate [cytosol] | several | - | - | -
t_BET | BET [boundary] <-> BET [cytosol] | several | - | - | -
t_Citrate | Citrate [boundary] <-> Citrate [cytosol] | several | - | - | -
t_CysGly | Cys-Gly [boundary] <-> Cys-Gly [cytosol] | several | - | - | -
t_Glycine | Glycine [boundary] <-> Glycine [cytosol] | several | - | - | -
t_LProline | L-Proline [boundary] <-> L-Proline [cytosol] | several | - | - | -
t_Maltohexaose | Maltohexaose [boundary] <-> Maltohexaose [cytosol] | several | - | - | -
t_Methanol | Methanol [boundary] <-> Methanol [cytosol] | several | - | - | -
t_NAcetylDglucosamine | N-Acetyl-D-glucosamine [boundary] <-> N-Acetyl-D-glucosamine [cytosol] | several | - | - | -
t_PM | PM [boundary] <-> PM [cytosol] | several | - | - | -
t_Putrescine | Putrescine [boundary] <-> Putrescine [cytosol] | several | - | - | -
t_Pyridoxal | Pyridoxal [boundary] <-> Pyridoxal [cytosol] | several | - | - | -
t_Riboflavin | Riboflavin [boundary] <-> Riboflavin [cytosol] | several | - | - | -
t_Sorbitol | Sorbitol [boundary] <-> Sorbitol [cytosol] | several | - | - | -
t_Spermidine | Spermidine [boundary] <-> Spermidine [cytosol] | several | - | - | -
t_Thiamin | Thiamin [boundary] <-> Thiamin [cytosol] | several | - | - | -
t_Uracil | Uracil [boundary] <-> Uracil [cytosol] | several | - | - | -
t_Uridine | Uridine [boundary] <-> Uridine [cytosol] | several | - | - | -
t_Mn2+ | Mn2+ [boundary] <-> Mn2+ [cytosol] | several | - | - | -
t_Formaldehyde | Formaldehyde [boundary] <-> Formaldehyde [cytosol] | several | - | - | -
t_Fumarate | Fumarate [boundary] <-> Fumarate [cytosol] | several | - | - | -
t_Oxidized glutathione | Oxidized glutathione [boundary] <-> Oxidized glutathione [cytosol] | several | - | - | -
t_Adenine | Adenine [boundary] <-> Adenine [cytosol] | several | - | - | -
t_Co2+ | Co2+ [boundary] <-> Co2+ [cytosol] | several | - | - | -
t_D-Glutamate | D-Glutamate [boundary] <-> D-Glutamate [cytosol] | several | - | - | -
t_Chorismate | Chorismate [boundary] <-> Chorismate [cytosol] | several | - | - | -
t_Folate | Folate [boundary] <-> Folate [cytosol] | several | - | - | -
t_N-Acetyl-D-mannosamine | N-Acetyl-D-mannosamine [boundary] <-> N-Acetyl-D-mannosamine [cytosol] | several | - | - | -
t_Siroheme | Siroheme [boundary] <-> Siroheme [cytosol] | several | - | - | -
t_Menaquinone 7 | Menaquinone 7 [boundary] <-> Menaquinone 7 [cytosol] | several | - | - | -
rxn13727: NADH dehydrogenase (menaquinone-7 & 4 protons) | NADH [cytosol] + 5 H+ [cytosol] + Menaquinone 7 [cytosol] -> NAD [cytosol] + mql7 [cytosol] + 4 H+ [extracellularC] | several | 1.6.5.3 | - | -
rxn12665: NADH dehydrogenase (Menaquinone 7 & 2 protons) | NADH [cytosol] + 3 H+ [cytosol] + Menaquinone 7 [cytosol] -> NAD [cytosol] + mql7 [cytosol] + 2 H+ [extracellularC] | several | - | - | -
t_2-Demethylmenaquinone 8 | 2-Demethylmenaquinone 8 [boundary] <-> 2-Demethylmenaquinone 8 [cytosol] | several | - | - | -
rxn08974: NADH dehydrogenase (demethylmenaquinone-8 & 3 protons) (periplasm) | NADH [cytosol] + 2-Demethylmenaquinone 8 [cytosol] + H+ [extracellularC] -> NAD [cytosol] + 2-Demethylmenaquinol 8 [cytosol] | several | 1.6.5.3 | - | -
rxn10124: NADH dehydrogenase (demethylmenaquinone-8 & 2.8 protons) | NADH [cytosol] + 3.8 H+ [cytosol] + 2-Demethylmenaquinone 8 [cytosol] -> NAD [cytosol] + 2-Demethylmenaquinol 8 [cytosol] + 2.8 H+ [extracellularC] | several | 1.6.5.3 | - | -
t_Menaquinone 8 | Menaquinone 8 [boundary] <-> Menaquinone 8 [cytosol] | several | - | - | -
rxn08973: NADH dehydrogenase (menaquinone-8 & 3 protons) (periplasm) | NADH [cytosol] + 4 H+ [cytosol] + Menaquinone 8 [cytosol] -> NAD [cytosol] + Menaquinol 8 [cytosol] + 3 H+ [extracellularC] | several | 1.6.5.3 | - | -
rxn10123: NADH dehydrogenase (menaquinone-8 & 2 protons) | NADH [cytosol] + 3 H+ [cytosol] + Menaquinone 8 [cytosol] -> NAD [cytosol] + Menaquinol 8 [cytosol] + 2 H+ [extracellularC] | several | 1.6.5.3 | - | -
t_Ubiquinone-8 | Ubiquinone-8 [boundary] <-> Ubiquinone-8 [cytosol] | several | - | - | -
t_2-Oxobutyrate | 2-Oxobutyrate [boundary] <-> 2-Oxobutyrate [cytosol] | several | - | - | -
t_3MOP | 3MOP [boundary] <-> 3MOP [cytosol] | several | - | - | -
t_ABEE | ABEE [boundary] <-> ABEE [cytosol] | several | - | - | -
t_Neu5Ac | Neu5Ac [boundary] <-> Neu5Ac [cytosol] | several | - | - | -
t_Glycerol-3-phosphate | Glycerol-3-phosphate [boundary] <-> Glycerol-3-phosphate [cytosol] | several | - | - | -
t_H+ | H+ [boundary] <-> H+ [cytosol] | several | - | - | -
t_Nicotinamide ribonucleotide | Nicotinamide ribonucleotide [boundary] <-> Nicotinamide ribonucleotide [cytosol] | several | - | - | -
t_PAN | PAN [boundary] <-> PAN [cytosol] | several | - | - | -
t_Pyridoxal phosphate | Pyridoxal phosphate [boundary] <-> Pyridoxal phosphate [cytosol] | several | - | - | -
t_Zn2+ | Zn2+ [boundary] <-> Zn2+ [cytosol] | several | - | - | -
t_meso-2,6-Diaminopimelate | meso-2,6-Diaminopimelate [boundary] <-> meso-2,6-Diaminopimelate [cytosol] | several | - | - | -
t_L-Serine | L-Serine [boundary] <-> L-Serine [cytosol] | several | - | - | -
t_D-Fructose | D-Fructose [boundary] <-> D-Fructose [cytosol] | several | - | - | -
t_Starch | Starch [boundary] <-> Starch [cytosol] | several | - | - | -
t_octanoate | octanoate [boundary] <-> octanoate [cytosol] | several | - | - | -
t_Amylose | Amylose [boundary] <-> Amylose [cytosol] | several | - | - | -
t_Isovaleric_acid | Isovaleric acid [boundary] <-> Isovaleric acid [cytosol] | several | - | - | -
t_H2O2 | H2O2 [boundary] <-> H2O2 [cytosol] | several | - | - | -
rxn08972: NADH dehydrogenase (ubiquinone-8 & 3 protons) (periplasm) | NADH [cytosol] + 4 H+ [cytosol] + Ubiquinone-8 [cytosol] -> NAD [cytosol] + Ubiquinol-8 [cytosol] + 3 H+ [extracellularC] | several | 1.6.5.3 | - | -
rxn06111: NADH:ubiquinone oxidoreductase | QH2 [cytosol] -> Q [cytosol] + 2 H+ [extracellularC] | several | 1.6.5.3, 1.6.99.3 | - | -
rxn13726: NADH dehydrogenase (ubiquinone-8 & 4 protons) | NADH [cytosol] + 5 H+ [cytosol] + Ubiquinone-8 [cytosol] -> NAD [cytosol] + Ubiquinol-8 [cytosol] + 4 H+ [extracellularC] | several | 1.6.5.3 | - | -
rxn13729: NADH dehydrogenase (methylmenaquinone-7 & 4 protons) | NADH [cytosol] + 5 H+ [cytosol] + methylmenaquinone 7 [cytosol] -> NAD [cytosol] + methymenaquinol 7 [cytosol] + 4 H+ [extracellularC] | several | 1.6.5.3 | - | -
rxn10122: NADH dehydrogenase (ubiquinone-8 & 3.5 protons) | NADH [cytosol] + 4.5 H+ [cytosol] + Ubiquinone-8 [cytosol] -> NAD [cytosol] + Ubiquinol-8 [cytosol] + 3.5 H+ [extracellularC] | several | 1.6.5.3 | - | -
t_Sulfite | Sulfite [boundary] <-> Sulfite [cytosol] | several | - | - | -